AGORA2 Ruminococcus albus 8: Biotin metabolism
Organism: Ruminococcus albus 8
8 reactions and 7 genes.

1. 8-amino-7-oxononanoate synthase, EC 2.3.1.47
   L-alanine + proton + Pimeloyl-CoA <=> 8-Amino-7-oxononanoate + Carbon dioxide + Coenzyme A  (cytosol)
   MetaNetX MNXR733

2. adenosylmethionine-8-amino-7-oxononanoate transaminase, EC 2.6.1.62
   8-Amino-7-oxononanoate + S-Adenosyl-L-methionine <=> S-Adenosyl-4-methylthio-2-oxobutanoate + 7,8-Diaminononanoate  (cytosol)
   Genes: 246199.4.2089.peg
   MetaNetX MNXR700

3. dethiobiotin synthase, EC 6.3.3.3
   ATP + Carbon dioxide + 7,8-Diaminononanoate => ADP + Dethiobiotin + 3 proton + hydrogenphosphate  (cytosol)
   Genes: 246199.4.2088.peg
   MetaNetX MNXR1455

4. Biotin synthase, EC 2.8.1.6
   S-Adenosyl-L-methionine + Dethiobiotin + Sulfur => Biotin + 5-Deoxyadenosine + proton + L-methionine  (cytosol)
   Genes: 246199.4.2087.peg
   MetaNetX MNXR81823

5. Biotin-[Acetyl Coenzyme A-Carboxylase] Ligase, EC 6.2.1.11, 6.3.4.10, 6.3.4.11, 6.3.4.15, 6.3.4.9
   ATP + Biotin + proton => Biotinyl-5-AMP + Diphosphate  (cytosol)
   Genes: WP_002853466.1
   Rhea 31118; KEGG R01074; MetaNetX MNXR96208

6. biotin-[acetyl-CoA-carboxylase] ligase, irreversible, EC 6.2.1.11, 6.3.4.9, 6.3.4.10, 6.3.4.11, 6.3.4.15
   Biotinyl-5-AMP + Diphosphate => ATP + Biotin + proton  (cytosol)
   Genes: WP_002853466.1
   MetaNetX MNXR934

7. Holocarboxylase Synthestase (Biotin Protein Ligase)
   Apocarboxylase (Lys residue) + Biotinyl-5-AMP => AMP + Holocarboxylase (biotin covalent bound to Lys residue of apoC) + proton  (cytosol)
   Genes: WP_002853466.1
   MetaNetX MNXR96332

8. biotin-carboxyl-carrier-protein:carbon-dioxide ligase (ADP-forming)
   Holocarboxylase (biotin covalent bound to Lys residue of apoC) + ATP + Bicarbonate => ADP + Carboxybiotin-carboxyl-carrier protein + proton + hydrogenphosphate  (cytosol)
   Genes: CUS_RS04620 and CUS_RS01200 and unknown gene and CUS_RS04645

Genes: 246199.4.2089.peg, WP_002853466.1, CUS_RS04620, CUS_RS01200, CUS_RS04645, 246199.4.2087.peg, 246199.4.2088.peg